Chromatin organisation > nucleosome remodeling > SWR1 chromatin remodeling complex > SWR1/NuA4-complexes shared module > component YAF9
Beta vulgaris subsp. vulgaris, MapMan bin assignment (MapMan store resource 534)

Identifier: 12.4.4.7.2
Parent bin: Chromatin organisation > nucleosome remodeling > SWR1 chromatin remodeling complex > SWR1/NuA4-complexes shared module

Genes assigned to this bin (1):
- bv6_130030_yoiy
